UDP-N-acetyl-alpha-D-glucosamine biosynthesis in Puniceispirillum marinum (SeqCode)

Class: Nucleotide-sugar biosynthesis. Proteins placed by automatic annotation (unreviewed entries).

Sub-pathway: UDP-N-acetyl-alpha-D-glucosamine from N-acetyl-alpha-D-glucosamine 1-phosphate
Step 1 of 1: UDP-N-acetylglucosamine diphosphorylase (EC 2.7.7.23); glucosamine-1-phosphate N-acetyltransferase (EC 2.3.1.157). Genes: glmU (SAR116_0703, D5BRP9)
  N-acetyl-alpha-D-glucosamine 1-phosphate + UTP + H(+) = UDP-N-acetyl-alpha-D-glucosamine + diphosphate [RHEA:13509]
  alpha-D-glucosamine 1-phosphate + acetyl-CoA = N-acetyl-alpha-D-glucosamine 1-phosphate + CoA + H(+) [RHEA:13725]
